AMP biosynthesis via de novo pathway in Marine Group I thaumarchaeote SCGC AAA799-D11

Class: Purine metabolism. Proteins placed by automatic annotation (unreviewed entries).

Sub-pathway: AMP from IMP
Step 1 of 2: adenylosuccinate synthase (EC 6.3.4.4). Genes: purA (AAA799D11_01309, A0A087RPS4)
  IMP + L-aspartate + GTP = N(6)-(1,2-dicarboxyethyl)-AMP + GDP + phosphate + 2 H(+) [RHEA:15753]
Step 2 of 2: adenylosuccinate lyase (EC 4.3.2.2). Genes: purB (AAA799D11_01361, A0A087RPK4)
  (2S)-2-[5-amino-1-(5-phospho-beta-D-ribosyl)imidazole-4-carboxamido]succinate = 5-amino-1-(5-phospho-beta-D-ribosyl)imidazole-4-carboxamide + fumarate [RHEA:23920]
  N(6)-(1,2-dicarboxyethyl)-AMP = fumarate + AMP [RHEA:16853]
